One subsystem of phaeogem Pelvetia canaliculata, a genome-scale metabolic model of Pelvetia canaliculata: 3 reactions and 4 genes.

reaction | equation | compartment | EC | gene rule | PMID
UDP-N-acetylglucosamine:undecaprenylphosphate N-acetylglucosamine -1-phosphate transferase | UDP-N-acetyl-α-D-glucosamine + di-trans,octa-cis-undecaprenyl phosphate -> α-D-GlcNAc-PP-Und + UMP | cytosol | - | (P_canaliculata_contig148629_6145_1) or (P_canaliculata_contig146509_5895_1) | -
RXN-22282 | ATP + α-D-Man-(1→2)-[α-D-Man-(1→3)-α-D-Man-(1→2)-α-D-Man-(1→2)-α-D-Man-(1→2)-α-D-Man-(1→3)]n-α-D-Man-(1→3)-α-D-Man-(1→3)-α-D-Man-(1→3)-αGlcNAc-PP-Und -> ADP + 3-O-phospho-α-D-Man-(1→2)-[α-D-Man-(1→3)-α-D-Man-(1→2)-α-D-Man-(1→2)-α-D-Man-(1→2)-α-D-Man-(1→3)]n-α-D-Man-(1→3)-α-D-Man-(1→3)-α-D-Man-(1→3)-αGlcNAc-PP-Und + H+ | cytosol | - | (P_canaliculata_contig155935_6975_1) or (P_canaliculata_contig102840_421_1) | -
RXN-22283 | S-adenosyl-L-methionine + 3-O-phospho-α-D-Man-(1→2)-[α-D-Man-(1→3)-α-D-Man-(1→2)-α-D-Man-(1→2)-α-D-Man-(1→2)-α-D-Man-(1→3)]n-α-D-Man-(1→3)-α-D-Man-(1→3)-α-D-Man-(1→3)-αGlcNAc-PP-Und -> S-adenosyl-L-homocysteine + Escherichia coli serotype O:9 O antigen | cytosol | - | (P_canaliculata_contig155935_6975_1) or (P_canaliculata_contig102840_421_1) | -

Subsystem: Escherichia coli serotype O:9 O antigen biosynthesis